Organism: Erigeron canadensis
Source: MapMan bin assignment (PLAZA 5.0)

Subunit alpha (3):
ECA232G3612, ECA248G0817, ECA233G5508

Subunit beta (2):
ECA248G0611 ECA248G3726

MapMan bin: Protein homeostasis > protein quality control > ribosome-associated chaperone activities > NAC chaperone heterodimer
Identifier: 19.1.2.1
Parent bin: Protein homeostasis > protein quality control > ribosome-associated chaperone activities
Child terms with annotated genes: Protein homeostasis > protein quality control > ribosome-associated chaperone activities > NAC chaperone heterodimer > subunit alpha (3); Protein homeostasis > protein quality control > ribosome-associated chaperone activities > NAC chaperone heterodimer > subunit beta (2)
